Phenylacetate degradation in Ruminiclostridium cellobioparum subsp. termitidis CT1112

Class: Aromatic compound metabolism. Proteins placed by automatic annotation (unreviewed entries).

Member: phenylacetate--CoA ligase (EC 6.2.1.30). Genes: CTER_2213 (S0FJG4)
  2-phenylacetate + ATP + CoA = phenylacetyl-CoA + AMP + diphosphate [RHEA:20956]
